# DNA replication - Globicephala melas (long-finned pilot whale)
KEGG pathway gmf03030
Organism: Globicephala melas (long-finned pilot whale) (Eukaryotes > Animals > Mammals > Artiodactyla)
The steps and any description are KEGG's general ones. This genome's genes are matched to them by orthology.
Class: Genetic Information Processing > Replication and repair

A complex network of interacting proteins and enzymes is required for DNA replication. Generally, DNA replication follows a multistep enzymatic pathway. At the DNA replication fork, a DNA helicase (DnaB or MCM complex) precedes the DNA synthetic machinery and unwinds the duplex parental DNA in cooperation with the SSB or RPA. On the leading strand, replication occurs continuously in a 5 to 3 direction, whereas on the lagging strand, DNA replication occurs discontinuously by synthesis and joining of short Okazaki fragments. In prokaryotes, the leading strand replication apparatus consists of a DNA polymerase (pol III core), a sliding clamp (beta), and a clamp loader (gamma delta complex). The DNA primase (DnaG) is needed to form RNA primers. Normally, during replication of the lagging-strand DNA template, an RNA primer is removed either by an RNase H or by the 5 to 3 exonuclease activity of DNA pol I, and the DNA ligase joins the Okazaki fragments. In eukaryotes, three DNA polymerases (alpha, delta, and epsilon) have been identified. DNA primase forms a permanent complex with DNA polymerase alpha. PCNA and RFC function as a clamp and a clamp loader. FEN 1 and RNase H1 remove the RNA from the Okazaki fragments and DNA ligase I joins the DNA.

## Genes
  MCM5 (115852865): DNA replication licensing factor MCM5 [K02209; EC 5.6.2.3]
  MCM7 (115846780): DNA replication licensing factor MCM7 [K02210; EC 5.6.2.3]
  MCM4 (115855041): DNA replication licensing factor MCM4 [K02212; EC 5.6.2.3]
  POLA1 (115848454): DNA polymerase alpha subunit A [K02320; EC 2.7.7.7]
  POLA2 (115840548): DNA polymerase alpha subunit B [K02321]
  POLE (115855131): DNA polymerase epsilon subunit 1 [K02324; EC 2.7.7.7]
  POLE2 (115852255): DNA polymerase epsilon subunit 2 [K02325; EC 2.7.7.7]
  POLE3 (115854557): DNA polymerase epsilon subunit 3 [K02326; EC 2.7.7.7]
  POLD1 (115849091): DNA polymerase delta subunit 1 [K02327; EC 2.7.7.7]
  POLD2 (115860931): DNA polymerase delta subunit 2 [K02328]
  MCM2 (115848476): DNA replication licensing factor MCM2 [K02540; EC 5.6.2.3]
  MCM3 (115860607): DNA replication licensing factor MCM3 [K02541; EC 5.6.2.3]
  MCM6 (115867048): DNA replication licensing factor MCM6 [K02542; EC 5.6.2.3]
  PRIM1 (115858584): DNA primase small subunit [K02684; EC 2.7.7.102]
  PRIM2 (115844140): DNA primase large subunit [K02685]
  SSBP1 (115851768): single-strand DNA-binding protein [K03111]
  RNASEH1 (115846074): ribonuclease HI [K03469; EC 3.1.26.4]
  POLD3 (115841791): DNA polymerase delta subunit 3 [K03504]
  POLD4 (115840463): DNA polymerase delta subunit 4 [K03505]
  POLE4 (115864152): DNA polymerase epsilon subunit 4 [K03506; EC 2.7.7.7]
  FEN1 (115840662): flap endonuclease-1 [K04799; EC 3.1.-.-]
  PCNA (115861621): proliferating cell nuclear antigen [K04802]
  115861929: proliferating cell nuclear antigen [K04802]
  RPA1 (115855981): replication factor A1 [K07466]
  RPA3 (115853661): replication factor A3 [K10740]
  RPA4 (115843965): replication factor A4 [K10741]
  115856293: DNA replication ATP-dependent helicase/nuclease Dna2 [K10742; EC 5.6.2.3, 3.1.-.-]
  RNASEH2A (115865299): ribonuclease H2 subunit A [K10743; EC 3.1.26.4]
  RNASEH2B (115866658): ribonuclease H2 subunit B [K10744]
  RNASEH2C (115840526): ribonuclease H2 subunit C [K10745]
  LIG1 (115862229): DNA ligase 1 [K10747; EC 6.5.1.1, 6.5.1.6, 6.5.1.7]
  RFC1 (115865950): replication factor C subunit 1 [K10754]
  RFC4 (115855742): replication factor C subunit 2/4 [K10755]
  RFC2 (115861294): replication factor C subunit 2/4 [K10755]
  RFC5 (115855304): replication factor C subunit 3/5 [K10756]
  RFC3 (115866719): replication factor C subunit 3/5 [K10756]
